Organism: Staphylococcus argenteus. Proteins placed by automatic annotation (unreviewed entries).

Sub-pathway: D-galactose 6-phosphate and beta-D-glucose from lactose 6-phosphate
Step 1 of 1: 6-phospho-beta-galactosidase (EC 3.2.1.85). Genes: lacG (BN1326_130024, A0A7U7PWQ9)
  a 6-phospho-beta-D-galactoside + H2O = D-galactose 6-phosphate + an alcohol [RHEA:24568]

Pathway: lactose degradation (carbohydrate metabolism) in Staphylococcus argenteus.
